A KEGG organism pathway
Organism: Hippocampus comes (tiger tail seahorse) (Eukaryotes > Animals > Fishes > other Teleostei)
Derived from the reference map by orthology, which does not show that the pathway is active here.

Interactions and regulation (reference wiring, genes placed by orthology):
Key: -> activation, -| inhibition, => induced expression, =| repressed expression, --- binding, -+- dissociation, ..> indirect effect, -/- lost interaction, ... state change.
atm -> chek2; 109528457 [TP53] (phosphorylation)
chek2 -> 109528457 [TP53] (phosphorylation)
109528457 [TP53] -> mdm2
109528457 [TP53] => cdkn1a/109508904 [CDKN1A]; 109519470 [RPRM]; gadd45bb group (gadd45bb, gadd45ga, gadd45a, 109523932 [GADD45], 109523962 [GADD45]); gtse1; 109528779 [TNFRSF6]; pidd1; 109525037 [TNFRSF10A_B]/109526039 [TNFRSF10A_B]; bax/109508060 [BAX]/109508612 [BAX]; ei24; 109522562 [SHISA5]/109522563 [SHISA5]; perp; zmat3; siah1; 109524696 [IGFBP3]/109521219 [IGFBP3]; serpine1; adgrb1a; cd82/109514393 [KAI1]; thbs1b/109516072 [THBS1]; ddb2; rrm2b/rrm2/109531761 [RRM2]; sesn4/sesn1/sesn2; ptenb/109528785 [PTEN]; tsc2; steap3; mdm2; cop1; rchy1; ccng1 group (ccng1, ccng2, 109511561 [CCNG1], 109525202 [CCNG2]); ppm1d; tp73; siva1
cdkn1a/109508904 [CDKN1A] -| the complex of cdk4/cdk6/cdk21 + ccndx group (ccndx, ccnd2a, ccnd3, 109530113 [CCND2]); the complex of cdk2 + ccne2/109524515 [CCNE]/109524571 [CCNE]
gadd45bb group -| the complex of cdk1 + ccnb1/ccnb2
109525037 [TNFRSF10A_B]/109526039 [TNFRSF10A_B] ..> casp8
casp8 -> casp3a/109515795 [CASP3]
siva1 -| bcl2l1; bcl2b
bcl2b -| bax/109508060 [BAX]/109508612 [BAX]
bcl2l1 -| bax/109508060 [BAX]/109508612 [BAX]
siah1 ..> 109510161 [CYC]/109522106 [CYC]/109531259 [CYC]
109510161 [CYC]/109522106 [CYC]/109531259 [CYC] -> casp9
casp9 -> casp3a/109515795 [CASP3]
109524696 [IGFBP3]/109521219 [IGFBP3] -| igf1/igf3
atr -> chek1; 109528457 [TP53] (phosphorylation)
chek1 -> 109528457 [TP53] (phosphorylation)
bida ..> 109510161 [CYC]/109522106 [CYC]/109531259 [CYC]
apaf1 -> casp9
mdm4 -> mdm2
mdm4 -| 109528457 [TP53]

Genes:
atm (109512895): serine-protein kinase ATM [K04728; EC 2.7.11.1]
chek2 (109525295): serine/threonine-protein kinase Chk2 isoform X1 [K06641; EC 2.7.11.1]
atr (109517427): serine/threonine-protein kinase ATR isoform X1 [K06640; EC 2.7.11.1]
chek1 (109517900): serine/threonine-protein kinase Chk1 [K02216; EC 2.7.11.1]
gorab (109523465): RAB6-interacting golgin isoform X1 [K19748]
mdm2 (109532684): E3 ubiquitin-protein ligase Mdm2 isoform X1 [K06643; EC 2.3.2.27]
mdm4 (109522483): protein Mdm4 [K10127]
109528457: cellular tumor antigen p53-like isoform X1 [K04451]
cdkn1a (109522206): cyclin-dependent kinase inhibitor 1-like isoform X1 [K06625]
109508904: cyclin-dependent kinase inhibitor 1-like [K06625]
ccndx (109527710): G1/S-specific cyclin-D2-like [K10151]
109530113: G1/S-specific cyclin-D2-like [K10151]
ccnd2a (109526797): G1/S-specific cyclin-D2 isoform X1 [K10151]
ccnd3 (109522291): G1/S-specific cyclin-D3-like isoform X1 [K10152]
cdk4 (109522590): cyclin-dependent kinase 4 [K02089; EC 2.7.11.22]
cdk6 (109527671): cyclin-dependent kinase 6 [K02091; EC 2.7.11.22]
cdk21 (109532677): cyclin-dependent kinase 6-like [K02091; EC 2.7.11.22]
ccne2 (109520991): G1/S-specific cyclin-E2 isoform X1 [K06626]
109524515: G1/S-specific cyclin-E1-like [K06626]
109524571: G1/S-specific cyclin-E1-like [K06626]
cdk2 (109522438): cyclin-dependent kinase 2 [K02206; EC 2.7.11.22]
109519470: protein reprimo A-like [K10128]
ccnb1 (109527096): G2/mitotic-specific cyclin-B1 isoform X1 [K05868]
ccnb2 (109514392): G2/mitotic-specific cyclin-B2-like isoform X1 [K21770]
cdk1 (109523199): cyclin-dependent kinase 1 [K02087; EC 2.7.11.22, 2.7.11.23]
gadd45bb (109517452): growth arrest and DNA damage-inducible protein GADD45 beta-like isoform X1 [K04402]
109523932: growth arrest and DNA damage-inducible protein GADD45 gamma-like [K04402]
109523962: growth arrest and DNA damage-inducible protein GADD45 gamma-like [K04402]
gadd45ga (109517509): growth arrest and DNA damage-inducible protein GADD45 gamma [K04402]
gadd45a (109524174): growth arrest and DNA damage-inducible protein GADD45 alpha isoform X1 [K04402]
gtse1 (109522935): G2 and S phase-expressed protein 1-like [K10129]
109528779: tumor necrosis factor receptor superfamily member 6-like isoform X1 [K04390]
pidd1 (109507545): p53-induced death domain-containing protein 1 [K10130]
109525037: tumor necrosis factor receptor superfamily member 10B-like isoform X1 [K04722]
109526039: uncharacterized protein LOC109526039 [K04722]
casp8 (109520533): caspase-8-like isoform X1 [K04398; EC 3.4.22.61]
bida (109530353): BH3-interacting domain death agonist [K04726]
bax (109519324): apoptosis regulator BAX [K02159]
109508060: apoptosis regulator BAX-like [K02159]
109508612: apoptosis regulator BAX-like isoform X1 [K02159]
siva1 (109516043): apoptosis regulatory protein Siva [K22744]
bcl2l1 (109513829): bcl-2-like protein 1 [K04570]
bcl2b (109521170): apoptosis regulator Bcl-2-like [K02161]
ei24 (109531144): etoposide-induced protein 2.4 homolog [K10134]
109522562: protein shisa-5-like [K10135]
109522563: protein shisa-5-like [K10135]
perp (109510030): p53 apoptosis effector related to PMP-22 isoform X1 [K10136]
zmat3 (109525384): zinc finger matrin-type protein 3 [K10137]
siah1 (109526770): E3 ubiquitin-protein ligase SIAH1 [K04506; EC 2.3.2.27]
109510161: cytochrome c [K08738]
109522106: cytochrome c [K08738]
109531259: cytochrome c [K08738]
apaf1 (109523695): apoptotic protease-activating factor 1 isoform X1 [K02084]
casp9 (109511699): caspase-9 [K04399; EC 3.4.22.62]
109515795: caspase-3-like [K02187; EC 3.4.22.56]
casp3a (109511417): caspase-3-like [K02187; EC 3.4.22.56]
109524696: insulin-like growth factor-binding protein 3 [K10138]
109521219: insulin-like growth factor-binding protein 3 [K10138]
igf1 (109530129): LOW QUALITY PROTEIN: insulin-like growth factor I [K05459]
igf3 (109528351): insulin-like growth factor I [K05459]
serpine1 (109520372): plasminogen activator inhibitor 1 [K03982]
adgrb1a (109521931): brain-specific angiogenesis inhibitor 1-like isoform X1 [K04596]
cd82 (109507632): CD82 antigen [K06509]
109514393: CD82 antigen-like [K06509]
109516072: thrombospondin-1-like [K16857]
thbs1b (109523753): thrombospondin-1 [K16857]
ddb2 (109519449): DNA damage-binding protein 2 isoform X1 [K10140]
rrm2b (109527996): ribonucleoside-diphosphate reductase subunit M2-like [K10808; EC 1.17.4.1]
109531761: ribonucleoside-diphosphate reductase subunit M2-like [K10808; EC 1.17.4.1]
rrm2 (109531764): ribonucleoside-diphosphate reductase subunit M2-like isoform X1 [K10808; EC 1.17.4.1]
sesn4 (109516662): sestrin-3-like [K10141]
sesn1 (109530993): sestrin-1 isoform X1 [K10141]
sesn2 (109509805): sestrin-2-like isoform X1 [K20394]
ptenb (109526518): phosphatidylinositol 3,4,5-trisphosphate 3-phosphatase and dual-specificity protein phosphatase PTEN-like [K01110; EC 3.1.3.16, 3.1.3.48, 3.1.3.67]
109528785: LOW QUALITY PROTEIN: phosphatidylinositol 3,4,5-trisphosphate 3-phosphatase and dual-specificity protein phosphatase PTEN-like [K01110; EC 3.1.3.16, 3.1.3.48, 3.1.3.67]
tsc2 (109527351): tuberin isoform X1 [K07207]
steap3 (109518172): metalloreductase STEAP3 [K10142; EC 1.16.1.-]
cop1 (109515520): E3 ubiquitin-protein ligase RFWD2 [K10143; EC 2.3.2.27]
rchy1 (109525003): RING finger and CHY zinc finger domain-containing protein 1 isoform X1 [K10144; EC 2.3.2.27]
ccng1 (109515756): cyclin-G1 [K10145]
109511561: cyclin-G1-like [K10145]
ccng2 (109527070): cyclin-G2-like [K10146]
109525202: cyclin-G2-like isoform X1 [K10146]
ppm1d (109508962): protein phosphatase 1D [K10147; EC 3.1.3.16]
tp73 (109526640): tumor protein p73 isoform X1 [K10148]

Name of this pathway: p53 signaling pathway - Hippocampus comes (tiger tail seahorse)
KEGG pathway hcq04115
Class: Cellular Processes > Cell growth and death

p53 activation is induced by a number of stress signals, including DNA damage, oxidative stress and activated oncogenes. The p53 protein is employed as a transcriptional activator of p53-regulated genes. This results in three major outputs; cell cycle arrest, cellular senescence or apoptosis. Other p53-regulated gene functions communicate with adjacent cells, repair the damaged DNA or set up positive and negative feedback loops that enhance or attenuate the functions of the p53 protein and integrate these stress responses with other signal transduction pathways.

Related pathways:
Cell cycle; Apoptosis; Cellular senescence
